A KEGG organism pathway
Organism: Jejuibacter calystegiae (Prokaryotes > Bacteria > Enterobacteria > Jejuibacter)
Projected from a reference pathway through KEGG orthologs, so not all of it need apply to this organism.

Reaction sequence 1
Step 1: Phosphoenolpyruvate + CO2 => Oxaloacetate. Orthophosphate + Oxaloacetate <=> H2O + Phosphoenolpyruvate + CO2 (R00345, EC 4.1.1.31). Catalysed by phosphoenolpyruvate carboxylase: FEM41_06390.
Step 2: Oxaloacetate => (S)-Malate. (S)-Malate + NAD+ <=> Oxaloacetate + NADH + H+ (R00342, EC 1.1.1.37). Catalysed by malate dehydrogenase: mdh (FEM41_02990).

Reaction sequence 2 (genes listed for only part of it)
Step 1: CO2 + D-Ribulose 1,5-bisphosphate => 3-Phospho-D-glycerate. Reaction R00024. No gene is listed for this step.
Step 2: 3-Phospho-D-glycerate => 3-Phospho-D-glyceroyl phosphate. ATP + 3-Phospho-D-glycerate <=> ADP + 3-Phospho-D-glyceroyl phosphate (R01512, EC 2.7.2.3). Catalysed by phosphoglycerate kinase: FEM41_00895.
Step 3: 3-Phospho-D-glyceroyl phosphate => D-Glyceraldehyde 3-phosphate. D-Glyceraldehyde 3-phosphate + Orthophosphate + NAD+ <=> 3-Phospho-D-glyceroyl phosphate + NADH + H+ (R01061, EC 1.2.1.12). Catalysed by glyceraldehyde 3-phosphate dehydrogenase (phosphorylating): gapA (FEM41_15920), gap (FEM41_18435).
Step 4: D-Glyceraldehyde 3-phosphate <=> Glycerone phosphate (R01015, EC 5.3.1.1). Catalysed by triosephosphate isomerase (TIM): tpiA (FEM41_06240).
Step 5: D-Glyceraldehyde 3-phosphate + Glycerone phosphate => D-Fructose 1,6-bisphosphate. D-Fructose 1,6-bisphosphate <=> Glycerone phosphate + D-Glyceraldehyde 3-phosphate (R01068, EC 4.1.2.13). Catalysed by fructose-bisphosphate aldolase, class II: fbaA (FEM41_00890), FEM41_12880; fructose-bisphosphate aldolase, class I: FEM41_00075, fbaB (FEM41_21725).
Step 6: D-Fructose 1,6-bisphosphate => D-Fructose 6-phosphate. D-Fructose 1,6-bisphosphate + H2O <=> D-Fructose 6-phosphate + Orthophosphate (R00762, EC 3.1.3.11). Catalysed by fructose-1,6-bisphosphatase II: glpX (FEM41_06260); fructose-1,6-bisphosphatase I: FEM41_08110.
Step 7: D-Fructose 6-phosphate + D-Glyceraldehyde 3-phosphate <=> D-Erythrose 4-phosphate + D-Xylulose 5-phosphate (R01067, EC 2.2.1.1). Catalysed by transketolase: tkt (FEM41_00905), FEM41_02350, FEM41_02355, FEM41_03875, FEM41_03880, FEM41_22395, FEM41_22400, tkt (FEM41_23080).
Step 8: D-Erythrose 4-phosphate + Glycerone phosphate => Sedoheptulose 1,7-bisphosphate. Sedoheptulose 1,7-bisphosphate <=> Glycerone phosphate + D-Erythrose 4-phosphate (R01829, EC 4.1.2.13). Catalysed by fructose-bisphosphate aldolase, class II: fbaA, FEM41_12880; fructose-bisphosphate aldolase, class I: FEM41_00075, fbaB.
Step 9: From the product of step 7: D-Erythrose 4-phosphate + D-Fructose 6-phosphate => Sedoheptulose 7-phosphate + D-Glyceraldehyde 3-phosphate. Sedoheptulose 7-phosphate + D-Glyceraldehyde 3-phosphate <=> D-Erythrose 4-phosphate + D-Fructose 6-phosphate (R08575, EC 2.2.1.2). Catalysed by transaldolase: tal (FEM41_08415), tal (FEM41_09190), tal (FEM41_23075).
Step 10: From the product of step 8: Sedoheptulose 1,7-bisphosphate => Sedoheptulose 7-phosphate. Reaction R01845. No gene is listed for this step.
Step 11: Sedoheptulose 7-phosphate + D-Glyceraldehyde 3-phosphate <=> D-Ribose 5-phosphate + D-Xylulose 5-phosphate (R01641, EC 2.2.1.1). Catalysed by transketolase: tkt, FEM41_02350, FEM41_02355, FEM41_03875, FEM41_03880, FEM41_22395, FEM41_22400.
Step 12: D-Ribose 5-phosphate <=> D-Ribulose 5-phosphate (R01056, EC 5.3.1.6). Catalysed by ribose 5-phosphate isomerase A: rpiA (FEM41_00865); ribose 5-phosphate isomerase B: FEM41_05125.
Step 13: From the product of step 11: D-Xylulose 5-phosphate => D-Ribulose 5-phosphate. D-Ribulose 5-phosphate <=> D-Xylulose 5-phosphate (R01529, EC 5.1.3.1). Catalysed by ribulose-phosphate 3-epimerase: FEM41_03585.
Step 14: D-Ribulose 5-phosphate => D-Ribulose 1,5-bisphosphate. ATP + D-Ribulose 5-phosphate <=> ADP + D-Ribulose 1,5-bisphosphate (R01523, EC 2.7.1.19). Catalysed by phosphoribulokinase: FEM41_03510.

Further reactions
  Oxaloacetate => Phosphoenolpyruvate. ATP + Oxaloacetate <=> ADP + Phosphoenolpyruvate + CO2 (R00341, EC 4.1.1.49). Catalysed by phosphoenolpyruvate carboxykinase (ATP): pckA (FEM41_03665).
  (S)-Malate <=> Pyruvate + CO2. (S)-Malate + NADP+ <=> Pyruvate + CO2 + NADPH + H+ (R00216, EC 1.1.1.40). Catalysed by malate dehydrogenase (oxaloacetate-decarboxylating)(NADP+): FEM41_23070.

The pathway described above: Carbon fixation in photosynthetic organisms - Jejuibacter calystegiae
KEGG pathway izh00710
Class: Metabolism > Energy metabolism

Modules complete in this genome
  CAM (Crassulacean acid metabolism), dark (M00168)
